# Gastric acid secretion - Cercocebus atys (sooty mangabey)
KEGG pathway caty04971
Organism: Cercocebus atys (sooty mangabey) (Eukaryotes > Animals > Mammals > Primates)
Derived from the reference map by orthology, which does not show that the pathway is active here.
Class: Organismal Systems > Digestive system

Gastric acid is a key factor in normal upper gastrointestinal functions, including protein digestion and calcium and iron absorption, as well as providing some protection against bacterial infections. The principal stimulants of acid secretion at the level of the parietal cell are histamine (paracrine), gastrin (hormonal), and acetycholine (ACh; neurocrine). Stimulation of acid secretion typically involves an initial elevation of intracellular calcium and cAMP, followed by activation of protein kinase cascades, which trigger the translocation of the proton pump, H+,K+-ATPase, from cytoplasmic tubulovesicles to the apical plasma membrane and thereby H+ secretion into the stomach lumen.

Interactions and regulation (reference wiring, genes placed by orthology):
- Key: -> activation, -| inhibition, => induced expression, =| repressed expression, --- binding, -+- dissociation, ..> indirect effect, -/- lost interaction, ... state change.
- Acetylcholine -> CHRM3
- CHRM3 -> GNAQ
- GNAQ -> PLCB2 group (PLCB2, PLCB3, PLCB4, PLCB1)
- PLCB2 group -> D-myo-Inositol 1,4,5-trisphosphate
- D-myo-Inositol 1,4,5-trisphosphate -> ITPR1/ITPR2/ITPR3
- Diacylglycerol -> PLCB2 group; PRKCA/PRKCB/PRKCG
- PRKCA/PRKCB/PRKCG -> EZR (phosphorylation)
- EZR --- ACTG1 group (ACTG1, ACTB, 105574978 [ACTB_G1], 105577106 [ACTB_G1])
- GAST -> CCKBR
- CCKBR -> GNAQ
- Calcium cation -> CALM2 group (CALM2, CALML6, CALM3, CALM1, CALML3, CALML5, CALML4, 105581752 [CALM])
- CALM2 group -> CAMK2D group (CAMK2D, CAMK2A, CAMK2B, CAMK2G); MYLK2 group (MYLK2, MYLK3, MYLK, MYLK4)
- SST -> SSTR2
- SSTR2 -> GNAI2/GNAI1/GNAI3
- GNAI2/GNAI1/GNAI3 -| ADCY1 group (ADCY1, ADCY2, ADCY3, ADCY4, ADCY5, ADCY6, ADCY7, ADCY8, ADCY9)
- ADCY1 group -> 3',5'-Cyclic AMP
- 3',5'-Cyclic AMP -> PRKACG/PRKACB/PRKACA
- 3',5'-Cyclic AMP -> KCNE2/KCNQ1; KCNJ1 group (KCNJ1, KCNJ2, KCNJ10, KCNJ15, KCNJ16) (indirect effect)
- PRKACG/PRKACB/PRKACA -> EZR (phosphorylation)
- Histamine -> HRH2
- HRH2 -> 105585318 [GNAS]/105585319 [GNAS]
- 105585318 [GNAS]/105585319 [GNAS] -> ADCY1 group

Genes:
- MYLK2 (105582238): myosin light chain kinase 2, skeletal/cardiac muscle [K00907; EC 2.7.11.18]
- MYLK3 (105589245): myosin light chain kinase 3 isoform X1 [K00907; EC 2.7.11.18]
- MYLK (105589789): myosin light chain kinase, smooth muscle isoform X1 [K00907; EC 2.7.11.18]
- MYLK4 (105596420): myosin light chain kinase family member 4 [K00907; EC 2.7.11.18]
- ATP1A2 (105589285): sodium/potassium-transporting ATPase subunit alpha-2 isoform X1 [K01539; EC 7.2.2.13]
- ATP1A4 (105589286): sodium/potassium-transporting ATPase subunit alpha-4 isoform X1 [K01539; EC 7.2.2.13]
- ATP1A1 (105596327): sodium/potassium-transporting ATPase subunit alpha-1 isoform X1 [K01539; EC 7.2.2.13]
- ATP1A3 (105598041): sodium/potassium-transporting ATPase subunit alpha-3 isoform X1 [K01539; EC 7.2.2.13]
- ATP1B2 (105582250): sodium/potassium-transporting ATPase subunit beta-2 [K01540]
- ATP1B3 (105586350): sodium/potassium-transporting ATPase subunit beta-3 isoform X1 [K01540]
- ATP1B4 (105598361): protein ATP1B4 isoform X1 [K01540]
- ATP1B1 (105600169): sodium/potassium-transporting ATPase subunit beta-1 [K01540]
- ATP4A (105578179): potassium-transporting ATPase alpha chain 1 isoform X1 [K01542; EC 7.2.2.19]
- ATP4B (105584959): potassium-transporting ATPase subunit beta [K01543; EC 7.2.2.19]
- 105581752: calmodulin [K02183]
- CALM2 (105590605): calmodulin [K02183]
- CALML6 (105594435): calmodulin-like protein 6 isoform X1 [K02183]
- CALM3 (105595186): calmodulin isoform X1 [K02183]
- CALM1 (105596563): calmodulin [K02183]
- CALML3 (105597438): calmodulin-like protein 3 [K02183]
- CALML5 (105597439): calmodulin-like protein 5 [K02183]
- CALML4 (105600970): LOW QUALITY PROTEIN: calmodulin-like protein 4 [K02183]
- PRKCA (105599331): protein kinase C alpha type isoform X1 [K02677; EC 2.7.11.13]
- CHRM3 (105574914): muscarinic acetylcholine receptor M3 [K04131]
- HRH2 (105581689): histamine H2 receptor isoform X1 [K04150]
- CCKBR (105575058): gastrin/cholecystokinin type B receptor isoform X1 [K04195]
- SSTR2 (105577782): somatostatin receptor type 2 [K04218]
- PRKACG (105584148): cAMP-dependent protein kinase catalytic subunit gamma [K04345; EC 2.7.11.11]
- PRKACB (105593561): cAMP-dependent protein kinase catalytic subunit beta isoform X1 [K04345; EC 2.7.11.11]
- PRKACA (105601580): cAMP-dependent protein kinase catalytic subunit alpha [K04345; EC 2.7.11.11]
- CAMK2D (105571464): calcium/calmodulin-dependent protein kinase type II subunit delta isoform X1 [K04515; EC 2.7.11.17]
- CAMK2A (105589879): calcium/calmodulin-dependent protein kinase type II subunit alpha isoform X1 [K04515; EC 2.7.11.17]
- CAMK2B (105596908): calcium/calmodulin-dependent protein kinase type II subunit beta isoform X1 [K04515; EC 2.7.11.17]
- CAMK2G (105597344): calcium/calmodulin-dependent protein kinase type II subunit gamma isoform X1 [K04515; EC 2.7.11.17]
- GNAI2 (105573715): guanine nucleotide-binding protein G(i) subunit alpha-2 [K04630]
- GNAI1 (105583233): guanine nucleotide-binding protein G(i) subunit alpha-1 [K04630]
- GNAI3 (105594342): guanine nucleotide-binding protein G(k) subunit alpha [K04630]
- 105585318: guanine nucleotide-binding protein G(s) subunit alpha [K04632]
- 105585319: guanine nucleotide-binding protein G(s) subunit alpha [K04632]
- GNAQ (105584209): guanine nucleotide-binding protein G(q) subunit alpha [K04634]
- KCNE2 (105575396): potassium voltage-gated channel subfamily E member 2 isoform X1 [K04896]
- KCNK2 (105577016): potassium channel subfamily K member 2 isoform X1 [K04913]
- KCNK10 (105596541): potassium channel subfamily K member 10 isoform X1 [K04920]
- KCNQ1 (105577274): potassium voltage-gated channel subfamily KQT member 1 isoform X1 [K04926]
- ITPR1 (105585726): LOW QUALITY PROTEIN: inositol 1,4,5-trisphosphate receptor type 1 [K04958]
- ITPR2 (105601409): inositol 1,4,5-trisphosphate receptor type 2 isoform X1 [K04959]
- ITPR3 (105593244): LOW QUALITY PROTEIN: inositol 1,4,5-trisphosphate receptor type 3 [K04960]
- KCNJ1 (105582634): ATP-sensitive inward rectifier potassium channel 1 isoform X1 [K04995]
- KCNJ2 (105577795): inward rectifier potassium channel 2 [K04996]
- KCNJ10 (105589288): ATP-sensitive inward rectifier potassium channel 10 [K05003]
- KCNJ15 (105575437): ATP-sensitive inward rectifier potassium channel 15 [K05008]
- KCNJ16 (105577796): inward rectifier potassium channel 16 [K05009]
- CFTR (105598482): cystic fibrosis transmembrane conductance regulator isoform X1 [K05031; EC 5.6.1.6]
- SST (105575206): somatostatin [K05237]
- 105574978: LOW QUALITY PROTEIN: actin-like [K05692]
- 105577106: LOW QUALITY PROTEIN: actin, alpha skeletal muscle-like [K05692]
- ACTG1 (105588610): actin, cytoplasmic 2 [K05692]
- ACTB (105598339): actin, cytoplasmic 1 [K05692]
- SLC9A1 (105594911): sodium/hydrogen exchanger 1 [K05742]
- PLCB2 (105574260): 1-phosphatidylinositol 4,5-bisphosphate phosphodiesterase beta-2 [K05858; EC 3.1.4.11]
- PLCB3 (105577494): 1-phosphatidylinositol 4,5-bisphosphate phosphodiesterase beta-3 isoform X1 [K05858; EC 3.1.4.11]
- PLCB4 (105582089): 1-phosphatidylinositol 4,5-bisphosphate phosphodiesterase beta-4 isoform X1 [K05858; EC 3.1.4.11]
- PLCB1 (105582092): 1-phosphatidylinositol 4,5-bisphosphate phosphodiesterase beta-1 [K05858; EC 3.1.4.11]
- EZR (105588897): ezrin isoform X1 [K08007]
- ADCY1 (105588320): adenylate cyclase type 1 [K08041; EC 4.6.1.1]
- ADCY2 (105585972): adenylate cyclase type 2 isoform X1 [K08042; EC 4.6.1.1]
- ADCY3 (105578529): adenylate cyclase type 3 isoform X1 [K08043; EC 4.6.1.1]
- ADCY4 (105600225): adenylate cyclase type 4 isoform X1 [K08044; EC 4.6.1.1]
- ADCY5 (105589787): adenylate cyclase type 5 isoform X1 [K08045; EC 4.6.1.1]
- ADCY6 (105580404): adenylate cyclase type 6 isoform X1 [K08046; EC 4.6.1.1]
- ADCY7 (105588901): adenylate cyclase type 7 isoform X1 [K08047; EC 4.6.1.1]
- ADCY8 (105588369): adenylate cyclase type 8 isoform X1 [K08048; EC 4.6.1.1]
- ADCY9 (105572097): adenylate cyclase type 9 isoform X1 [K08049; EC 4.6.1.1]
- GAST (105579646): gastrin [K13768]
- SLC4A2 (105584740): anion exchange protein 2 isoform X1 [K13855]
- SLC9A4 (105583636): solute carrier family 9 (sodium/hydrogen exchanger), member 4 [K13961]
- SLC26A7 (105572855): solute carrier family 26 (anion exchange transporter), member 7 [K13962]
- CA2 (105572895): carbonic anhydrase 2 [K18245; EC 4.2.1.1]
- PRKCB (105586076): protein kinase C beta type isoform X1 [K19662; EC 2.7.11.13]
- PRKCG (105595654): protein kinase C gamma type [K19663; EC 2.7.11.13]
